# Chromatin organisation > nucleosome remodeling

Organism: Schrenkiella parvula
Source: MapMan bin assignment (PLAZA 5.0)

Chromatin organisation > nucleosome remodeling > SWI/SNF chromatin remodeling complexes (29):
- Sp1g18380
- Sp1g19260
- Sp2g17980
- Sp2g20130
- Sp3g02460
- Sp3g04950
- Sp3g15720
- Sp3g20680
- Sp4g15040
- Sp4g15960
- Sp4g21400
- Sp4g28080
- Sp4g29560
- Sp5g02420
- Sp5g31530
- Sp6g16970
- Sp6g17140
- Sp6g25110
- Sp6g26710
- Sp6g28540
- Sp6g29850
- Sp6g34970
- Sp6g35000
- Sp7g16850
- Sp7g20440
- Sp7g30330
- Sp7g32230
- SpUn0049_0050
- SpUn0847_0010

Chromatin organisation > nucleosome remodeling > ISWI chromatin remodeling complexes (17):
- Sp1g16910
- Sp1g24700
- Sp2g09000
- Sp2g21950
- Sp3g05320
- Sp3g06180
- Sp3g29950
- Sp5g18450
- Sp5g22200
- Sp5g29910
- Sp6g22660
- Sp6g25710
- Sp6g31240
- Sp6g34250
- Sp7g03230
- Sp7g03880
- Sp7g13280

Chromatin organisation > nucleosome remodeling > INO80 chromatin remodeling complex (7):
- Sp2g06300
- Sp3g05650
- Sp3g10570
- Sp4g29290
- Sp5g05300
- Sp6g18030
- Sp7g37280

Chromatin organisation > nucleosome remodeling > SWR1 chromatin remodeling complex (11):
Sp1g16390 Sp2g10490 Sp2g29020 Sp3g00610 Sp3g10970 Sp3g31430 Sp4g19020 Sp4g29200 Sp5g29110 Sp6g20150 Sp6g22910

Chromatin organisation > nucleosome remodeling > ALC1 chromatin remodeling complex (1):
- Sp4g27050

Chromatin organisation > nucleosome remodeling > ETL1 chromatin remodeling complex (1):
Sp2g13510

Chromatin organisation > nucleosome remodeling > CHD chromatin remodeling activities (4):
- Sp3g26880
- Sp2g09650
- Sp4g04150
- Sp7g29720

Chromatin organisation > nucleosome remodeling > other chromatin remodeling activities (16):
Sp1g02610 Sp1g03980 Sp1g07260 Sp1g16640 Sp1g35260 Sp1g37240 Sp2g03350 Sp2g27010 Sp3g17280 Sp3g18040 Sp4g23090 Sp5g07960 Sp5g08110 Sp6g22670 Sp6g35120 Sp6g37710

Identifier: 12.4
Parent bin: Chromatin organisation
Child terms with annotated genes: Chromatin organisation > nucleosome remodeling > SWI/SNF chromatin remodeling complexes (29); Chromatin organisation > nucleosome remodeling > ISWI chromatin remodeling complexes (17); Chromatin organisation > nucleosome remodeling > INO80 chromatin remodeling complex (7); Chromatin organisation > nucleosome remodeling > SWR1 chromatin remodeling complex (11); Chromatin organisation > nucleosome remodeling > ALC1 chromatin remodeling complex (1); Chromatin organisation > nucleosome remodeling > ETL1 chromatin remodeling complex (1); Chromatin organisation > nucleosome remodeling > CHD chromatin remodeling activities (4); Chromatin organisation > nucleosome remodeling > other chromatin remodeling activities (16)
